γ-glutamyl cycle

Organism: Zea mays Ky21
Source: MaizeGDB_E2P2_Ky21 E2P2 pathway table (computationally predicted pathway/genome database)

Reaction steps:
1. L-cysteinylglycine + H2O => L-cysteine + glycine (EC 3.4.13.18; RXN-6622)
   no enzyme is linked to this step in the database
   follows step 5
2. 5-oxo-L-proline + 2 H2O + ATP => H+ + L-glutamate + phosphate + ADP (EC 3.5.2.9; 5-OXOPROLINASE-ATP-HYDROLYSING-RXN)
   enzyme: 5-oxoprolinase (ATP-hydrolyzing), encoded by Zm00031ab021780
   follows step 6
[glutathione biosynthesis]
3. L-glutamate + L-cysteine + ATP => γ-L-glutamyl-L-cysteine + ADP + phosphate + H+ (EC 6.3.2.2; GLUTCYSLIG-RXN)
   enzyme: glutamate--cysteine ligase, encoded by Zm00031ab089150, Zm00031ab245510, Zm00031ab276130, Zm00031ab369430
4. glycine + γ-L-glutamyl-L-cysteine + ATP => glutathione + ADP + phosphate + H+ (EC 6.3.2.3; GLUTATHIONE-SYN-RXN)
   enzyme: glutathione synthase, encoded by Zm00031ab119510, Zm00031ab119560, Zm00031ab119590, Zm00031ab119610, Zm00031ab119630, Zm00031ab119640, Zm00031ab119680, Zm00031ab119710, Zm00031ab119720, Zm00031ab131050, Zm00031ab142690, Zm00031ab410970
5. glutathione + a proteinogenic amino acid => an α-(γ-L-glutamyl)-L-amino acid + L-cysteinylglycine (EC 2.3.2.2; RXN-6601)
   enzyme: gamma-glutamyltransferase, encoded by Zm00031ab083820, Zm00031ab122220, Zm00031ab349800
6. an α-(γ-L-glutamyl)-L-amino acid => an L-amino acid + 5-oxo-L-proline (EC 4.3.2.9; GAMMA-GLUTAMYLCYCLOTRANSFERASE-RXN)
   enzyme: gamma-glutamylcyclotransferase, encoded by Zm00031ab031190, Zm00031ab067390, Zm00031ab089480, Zm00031ab171860, Zm00031ab251070, Zm00031ab320970, Zm00031ab327610, Zm00031ab364310, Zm00031ab441360

Genes (29): Zm00031ab021780, Zm00031ab089150, Zm00031ab245510, Zm00031ab276130, Zm00031ab369430, Zm00031ab119510, Zm00031ab119560, Zm00031ab119590, Zm00031ab119610, Zm00031ab119630, Zm00031ab119640, Zm00031ab119680, Zm00031ab119710, Zm00031ab119720, Zm00031ab131050, Zm00031ab142690, Zm00031ab410970, Zm00031ab083820, Zm00031ab122220, Zm00031ab349800, Zm00031ab031190, Zm00031ab067390, Zm00031ab089480, Zm00031ab171860, Zm00031ab251070, Zm00031ab320970, Zm00031ab327610, Zm00031ab364310, Zm00031ab441360

Identifier: PWY-4041
Synonyms: glutathione metabolism
Pathway class: Reductant Biosynthesis
Sub-pathways: glutathione biosynthesis
Evidence in the reference record: computational

Summary (from the reference record of this pathway):
General background: The γ-glutamyl cycle has long been regarded as a glutathione-dependent amino acid transport system across membranes into cells such as L-cysteine, L-methionine, and L-glutamine [PMID 5274454]. Others have considered the cycle as a producer of extracellular signals, i.e. gamma-glutamyl amino acids, that are converted, for example to 5-oxoproline, which activates uptake and/or metabolism of amino acids [PMID 2575355]. In either case it has been demonstrated that the γ-glutamyl cycle links the intracellular glutathione biosynthesis and the consumption of glutathione, which represents the major thiol and reductant in eukaryotic organisms. About the pathway: The first step in the cycle comprises the formation of γ-glutamyl amino acids by cleaving the γ-peptide bond between glutamate and cysteine. The enzyme(s), i.e. γ-glutamyltransferase (GGT - syn. γ-glutamyl transpeptidase, EC 2.3.2.2) has been identified and partially characterized in Arabidopsis thaliana. It has been shown that the two identified genes encoding GGT are differentially expressed indicating variant functions in special tissues [PMID 17316175]. The following steps catalyzed by γ-glutamylcyclotransferase and 5-oxoprolinase producing 5-oxoproline and L-glutamate, respectively. Those enzymes have not yet been characterized in Arabidopsis, but have been shown to be present in plants [PMID 9601076] [PMID 7445678] [PMID 16660609] [PMID 11302195]. The final steps to close the cycle are carried out by glutamate-cysteine ligase and glutathione-synthase. The formation of the amide linkage between cycsteine and glutamate is catalyzed by the glutamate-cysteine ligase; the reaction has been regarded as rate-limiting step in the formation of glutathione and was characterized in Arabidopsis thaliana [PMID 1112810] [PMID 7937837]. Glutathione synthetase is a physiological dimer and catalyzes the ATP-dependent conversion of L-γ-glutamylcysteine to glutathione. The enzyme has been found and characterized in Arabidopsis confirming its molecular function by recombinant expressed protein and functional complementation of glutathione synthase deficient heterologous organisms [PMID 8612643] [PMID 8914526] [PMID 15302873].
